One subsystem of 2172545.9 (emmamglass/ProbioticsAndWomensHealth), a genome-scale metabolic model of Streptococcus halitosis: 6 reactions and 1 gene.
The model file names no subsystems; reactions are grouped by the subsystem or pathway that their identifiers have in BiGG, VMH, KEGG or MetaCyc, so a group may be only a fragment of its pathway.
Gene identifiers with a prefix, such as sor:SOR_0873, appear to be sequence matches in KEGG and can belong to other species.

1. 2-(2'-methylthio)ethylmalate hydroxymutase, EC 5.4.4.-
   2-(2'-Methylthio)ethylmalate ⇌ 3-(2'-Methylthio)ethylmalate  (cytosol)
   Genes: sor:SOR_0873

2. 2-(3'-methylthio)heptylmalate hydroxymutase, EC 5.4.4.-
   2-(7'-Methylthio)heptylmalate ⇌ 3-(7'-Methylthio)heptylmalate  (cytosol)
   Genes: sor:SOR_0873

3. 2-(3'-methylthio)butylmalate hydroxymutase, EC 5.4.4.-
   2-(4'-Methylthio)butylmalate ⇌ 3-(4'-Methylthio)butylmalate  (cytosol)
   Genes: sor:SOR_0873

4. 2-(3'-methylthio)pentylmalate hydroxymutase, EC 5.4.4.-
   2-(5'-Methylthio)pentylmalate ⇌ 3-(5'-Methylthio)pentylmalate  (cytosol)
   Genes: sor:SOR_0873

5. 2-(3'-methylthio)hexylmalate hydroxymutase, EC 5.4.4.-
   2-(6'-Methylthio)hexylmalate ⇌ 3-(6'-Methylthio)hexylmalate  (cytosol)
   Genes: sor:SOR_0873

6. 2-(3'-methylthio)propylmalate hydroxymutase, EC 5.4.4.-
   2-(3'-Methylthio)propylmalate ⇌ 3-(3'-Methylthio)propylmalate  (cytosol)
   Genes: sor:SOR_0873

Subsystem: Glucosinolate biosynthesis